1,4-dihydroxy-2-naphthoate biosynthesis in Flexivirga caeni

Class: Quinol/quinone metabolism. Proteins placed by automatic annotation (unreviewed entries).

Sub-pathway: 1,4-dihydroxy-2-naphthoate from chorismate
Step 2 of 7: 2-succinyl-5-enolpyruvyl-6-hydroxy-3-cyclohexene-1-carboxylic-acid synthase (EC 2.2.1.9). Genes: menD (EFY87_00135, A0A3M9MHR2)
  isochorismate + 2-oxoglutarate + H(+) = 5-enolpyruvoyl-6-hydroxy-2-succinyl-cyclohex-3-ene-1-carboxylate + CO2 [RHEA:25593]
Step 4 of 7: o-succinylbenzoate synthase (EC 4.2.1.113). Genes: menC (EFY87_00290, A0A3M9MHT1)
  (1R,6R)-6-hydroxy-2-succinyl-cyclohexa-2,4-diene-1-carboxylate = 2-succinylbenzoate + H2O [RHEA:10196]
Step 6 of 7: 1,4-dihydroxy-2-naphthoyl-CoA synthase (EC 4.1.3.36). Genes: menB (EFY87_00285, A0A3M9MIT8)
  2-succinylbenzoyl-CoA + H(+) = 1,4-dihydroxy-2-naphthoyl-CoA + H2O [RHEA:26562]

Not placed at a step:
Other members. Genes: menC (EFY87_12350, A0A3M9M698)
